# Valine, leucine and isoleucine degradation - Pseudoalteromonas agarivorans
KEGG pathway paga00280
Organism: Pseudoalteromonas agarivorans (Prokaryotes > Bacteria > other Gammaproteobacteria > Pseudoalteromonas)
Projected from a reference pathway through KEGG orthologs, so not all of it need apply to this organism.
Class: Metabolism > Amino acid metabolism

[Leucine degradation, leucine => acetoacetate + acetyl-CoA (module M00036, complete in this genome)]
1. L-Leucine <=> 4-Methyl-2-oxopentanoate. L-Leucine + 2-Oxoglutarate <=> 4-Methyl-2-oxopentanoate + L-Glutamate (R01090, EC 2.6.1.42). Catalysed by branched-chain amino acid aminotransferase: ilvE (PAGA_a1629).
2. 4-Methyl-2-oxopentanoate + Enzyme N6-(lipoyl)lysine => [Dihydrolipoyllysine-residue (2-methylpropanoyl)transferase] S-(3-methylbutanoyl)dihydrolipoyllysine. 4-Methyl-2-oxopentanoate + Thiamin diphosphate <=> 3-Methyl-1-hydroxybutyl-ThPP + CO2 (R07601, EC 1.2.4.4). Catalysed by 2-oxoisovalerate dehydrogenase E1 component subunit alpha: bkdA1 (PAGA_a1866); 2-oxoisovalerate dehydrogenase E1 component subunit beta: bkdA2 (PAGA_a1867). Then: 3-Methyl-1-hydroxybutyl-ThPP + Enzyme N6-(lipoyl)lysine <=> [Dihydrolipoyllysine-residue (2-methylpropanoyl)transferase] S-(3-methylbutanoyl)dihydrolipoyllysine + Thiamin diphosphate (R07602, EC 1.2.4.4). Catalysed by 2-oxoisovalerate dehydrogenase E1 component subunit alpha: bkdA1; 2-oxoisovalerate dehydrogenase E1 component subunit beta: bkdA2.
3. [Dihydrolipoyllysine-residue (2-methylpropanoyl)transferase] S-(3-methylbutanoyl)dihydrolipoyllysine => 3-Methylbutanoyl-CoA + Enzyme N6-(dihydrolipoyl)lysine. 3-Methylbutanoyl-CoA + Enzyme N6-(dihydrolipoyl)lysine <=> CoA + [Dihydrolipoyllysine-residue (2-methylpropanoyl)transferase] S-(3-methylbutanoyl)dihydrolipoyllysine (R04097, EC 2.3.1.168). Catalysed by 2-oxoisovalerate dehydrogenase E2 component (dihydrolipoyl transacylase): bkdB (PAGA_a1868).
4. Enzyme N6-(dihydrolipoyl)lysine => Enzyme N6-(lipoyl)lysine. Enzyme N6-(dihydrolipoyl)lysine + NAD+ <=> Enzyme N6-(lipoyl)lysine + NADH + H+ (R07618, EC 1.8.1.4). Catalysed by dihydrolipoyl dehydrogenase: pdhD (PAGA_a1036), pdhD (PAGA_a3412).
5. From the product of step 3: 3-Methylbutanoyl-CoA => 3-Methylcrotonyl-CoA. 3-Methylbutanoyl-CoA + FAD <=> 3-Methylcrotonyl-CoA + FADH2 (R04095, EC 1.3.8.4, 1.3.8.7). Catalysed by acyl-CoA dehydrogenase: PAGA_b0086; isovaleryl-CoA dehydrogenase: ivd (PAGA_a2067).
6. 3-Methylcrotonyl-CoA => 3-Methylglutaconyl-CoA. ATP + 3-Methylcrotonyl-CoA + HCO3- <=> ADP + Orthophosphate + 3-Methylglutaconyl-CoA (R04138, EC 6.4.1.4). Catalysed by 3-methylcrotonyl-CoA carboxylase alpha subunit: PAGA_a2070; 3-methylcrotonyl-CoA carboxylase beta subunit: PAGA_a2068.
7. 3-Methylglutaconyl-CoA <=> (S)-3-Hydroxy-3-methylglutaryl-CoA. (S)-3-Hydroxy-3-methylglutaryl-CoA <=> 3-Methylglutaconyl-CoA + H2O (R02085, EC 4.2.1.18). Catalysed by methylglutaconyl-CoA hydratase: liuC (PAGA_a2069).
8. (S)-3-Hydroxy-3-methylglutaryl-CoA => Acetoacetate. (S)-3-Hydroxy-3-methylglutaryl-CoA <=> Acetyl-CoA + Acetoacetate (R01360, EC 4.1.3.4). Catalysed by hydroxymethylglutaryl-CoA lyase: hmgL (PAGA_a2072).

[Further reactions]
- L-Leucine <=> 4-Methyl-2-oxopentanoate. L-Leucine + H2O + NAD+ <=> 4-Methyl-2-oxopentanoate + Ammonia + NADH + H+ (R01088, EC 1.4.1.9). Catalysed by leucine dehydrogenase: PAGA_a1489.
- 3-Methyl-2-oxobutanoic acid + Thiamin diphosphate => 2-Methyl-1-hydroxypropyl-ThPP. 3-Methyl-2-oxobutanoic acid + Thiamin diphosphate <=> 2-Methyl-1-hydroxypropyl-ThPP + CO2 (R07599, EC 1.2.4.4). Catalysed by 2-oxoisovalerate dehydrogenase E1 component subunit alpha: bkdA1; 2-oxoisovalerate dehydrogenase E1 component subunit beta: bkdA2.
- 2-Methyl-1-hydroxypropyl-ThPP + Enzyme N6-(lipoyl)lysine <=> [Dihydrolipoyllysine-residue (2-methylpropanoyl)transferase] S-(2-methylpropanoyl)dihydrolipoyllysine + Thiamin diphosphate (R07600, EC 1.2.4.4). Catalysed by 2-oxoisovalerate dehydrogenase E1 component subunit alpha: bkdA1; 2-oxoisovalerate dehydrogenase E1 component subunit beta: bkdA2.
- (S)-3-Methyl-2-oxopentanoic acid + Thiamin diphosphate => 2-Methyl-1-hydroxybutyl-ThPP. (S)-3-Methyl-2-oxopentanoic acid + Thiamin diphosphate <=> 2-Methyl-1-hydroxybutyl-ThPP + CO2 (R07603, EC 1.2.4.4). Catalysed by 2-oxoisovalerate dehydrogenase E1 component subunit alpha: bkdA1; 2-oxoisovalerate dehydrogenase E1 component subunit beta: bkdA2.
- Enzyme N6-(lipoyl)lysine + 2-Methyl-1-hydroxybutyl-ThPP => [Dihydrolipoyllysine-residue (2-methylpropanoyl)transferase] S-(2-methylbutanoyl)dihydrolipoyllysine + Thiamin diphosphate. 2-Methyl-1-hydroxybutyl-ThPP + Enzyme N6-(lipoyl)lysine <=> [Dihydrolipoyllysine-residue (2-methylpropanoyl)transferase] S-(2-methylbutanoyl)dihydrolipoyllysine + Thiamin diphosphate (R07604, EC 1.2.4.4). Catalysed by 2-oxoisovalerate dehydrogenase E1 component subunit alpha: bkdA1; 2-oxoisovalerate dehydrogenase E1 component subunit beta: bkdA2.
- [Dihydrolipoyllysine-residue (2-methylpropanoyl)transferase] S-(2-methylbutanoyl)dihydrolipoyllysine => (S)-2-Methylbutanoyl-CoA + Enzyme N6-(dihydrolipoyl)lysine. (S)-2-Methylbutanoyl-CoA + Enzyme N6-(dihydrolipoyl)lysine <=> CoA + [Dihydrolipoyllysine-residue (2-methylpropanoyl)transferase] S-(2-methylbutanoyl)dihydrolipoyllysine (R03174, EC 2.3.1.168). Catalysed by 2-oxoisovalerate dehydrogenase E2 component (dihydrolipoyl transacylase): bkdB.
- (S)-2-Methylbutanoyl-CoA => 2-Methylbut-2-enoyl-CoA. (S)-2-Methylbutanoyl-CoA + Acceptor <=> 2-Methylbut-2-enoyl-CoA + Reduced acceptor (R03172, EC 1.3.8.7). Catalysed by acyl-CoA dehydrogenase: PAGA_b0086.
- 2-Methylbut-2-enoyl-CoA => (2S,3S)-3-Hydroxy-2-methylbutanoyl-CoA. (2S,3S)-3-Hydroxy-2-methylbutanoyl-CoA <=> 2-Methylbut-2-enoyl-CoA + H2O (R04204, EC 4.2.1.17). Catalysed by 3-hydroxyacyl-CoA dehydrogenase / enoyl-CoA hydratase / 3-hydroxybutyryl-CoA epimerase: fadJ (PAGA_a2658); 3-hydroxyacyl-CoA dehydrogenase / enoyl-CoA hydratase / 3-hydroxybutyryl-CoA epimerase / enoyl-CoA isomerase: fadB (PAGA_a0015).
- (2S,3S)-3-Hydroxy-2-methylbutanoyl-CoA <=> 2-Methylacetoacetyl-CoA. (2S,3S)-3-Hydroxy-2-methylbutanoyl-CoA + NAD+ <=> 2-Methylacetoacetyl-CoA + NADH + H+ (R04203, EC 1.1.1.35). Catalysed by 3-hydroxyacyl-CoA dehydrogenase / enoyl-CoA hydratase / 3-hydroxybutyryl-CoA epimerase: fadJ; 3-hydroxyacyl-CoA dehydrogenase / enoyl-CoA hydratase / 3-hydroxybutyryl-CoA epimerase / enoyl-CoA isomerase: fadB.
- 2-Methylacetoacetyl-CoA => Propanoyl-CoA + Acetyl-CoA. Propanoyl-CoA + Acetyl-CoA <=> CoA + 2-Methylacetoacetyl-CoA (R00927, EC 2.3.1.16). Catalysed by acetyl-CoA acyltransferase: fadA (PAGA_a0014), fadA (PAGA_a2660).
- Acetyl-CoA <=> Acetoacetyl-CoA. 2 Acetyl-CoA <=> CoA + Acetoacetyl-CoA (R00238, EC 2.3.1.16, 2.3.1.9). Catalysed by acetyl-CoA C-acetyltransferase: atoB (PAGA_a2065); acetyl-CoA acyltransferase: fadA.
- [Dihydrolipoyllysine-residue (2-methylpropanoyl)transferase] S-(2-methylpropanoyl)dihydrolipoyllysine => 2-Methylpropanoyl-CoA + Enzyme N6-(dihydrolipoyl)lysine. 2-Methylpropanoyl-CoA + Enzyme N6-(dihydrolipoyl)lysine <=> CoA + [Dihydrolipoyllysine-residue (2-methylpropanoyl)transferase] S-(2-methylpropanoyl)dihydrolipoyllysine (R02662, EC 2.3.1.168). Catalysed by 2-oxoisovalerate dehydrogenase E2 component (dihydrolipoyl transacylase): bkdB.
- 2-Methylpropanoyl-CoA => 2-Methylprop-2-enoyl-CoA. 2-Methylpropanoyl-CoA + Acceptor <=> 2-Methylprop-2-enoyl-CoA + Reduced acceptor (R02661, EC 1.3.8.7). Catalysed by acyl-CoA dehydrogenase: PAGA_b0086.
- 2-Methylprop-2-enoyl-CoA => (S)-3-Hydroxyisobutyryl-CoA. 2-Methylprop-2-enoyl-CoA + H2O <=> (S)-3-Hydroxyisobutyryl-CoA (R04224, EC 4.2.1.17). Catalysed by 3-hydroxyacyl-CoA dehydrogenase / enoyl-CoA hydratase / 3-hydroxybutyryl-CoA epimerase: fadJ; 3-hydroxyacyl-CoA dehydrogenase / enoyl-CoA hydratase / 3-hydroxybutyryl-CoA epimerase / enoyl-CoA isomerase: fadB.
- (S)-3-Hydroxyisobutyrate <=> (S)-Methylmalonate semialdehyde. (S)-3-Hydroxyisobutyrate + NAD+ <=> (S)-Methylmalonate semialdehyde + NADH + H+ (R05066, EC 1.1.1.31). Catalysed by 3-hydroxyisobutyrate dehydrogenase: mmsB (PAGA_a2059).
- 3-Methylcrotonyl-CoA <=> 3-Hydroxyisovaleryl-CoA. 3-Hydroxyisovaleryl-CoA <=> 3-Methylcrotonyl-CoA + H2O (R04137, EC 4.2.1.17). Catalysed by 3-hydroxyacyl-CoA dehydrogenase / enoyl-CoA hydratase / 3-hydroxybutyryl-CoA epimerase: fadJ; 3-hydroxyacyl-CoA dehydrogenase / enoyl-CoA hydratase / 3-hydroxybutyryl-CoA epimerase / enoyl-CoA isomerase: fadB.
- Acetoacetate <=> Acetoacetyl-CoA. Succinyl-CoA + Acetoacetate <=> Succinate + Acetoacetyl-CoA (R00410, EC 2.8.3.5). Catalysed by 3-oxoacid CoA-transferase subunit A: scoA (PAGA_a2073); 3-oxoacid CoA-transferase subunit B: scoB (PAGA_a2074).
- L-Valine <=> 3-Methyl-2-oxobutanoic acid. L-Valine + 2-Oxoglutarate <=> 3-Methyl-2-oxobutanoic acid + L-Glutamate (R01214, EC 2.6.1.42). Catalysed by branched-chain amino acid aminotransferase: ilvE.
- L-Valine <=> 3-Methyl-2-oxobutanoic acid. L-Valine + H2O + NAD+ <=> 3-Methyl-2-oxobutanoic acid + Ammonia + NADH + H+ (R01434, EC 1.4.1.9). Catalysed by leucine dehydrogenase: PAGA_a1489.
- 2-Methyl-3-oxopropanoate => Propanoyl-CoA. 2-Methyl-3-oxopropanoate + CoA + NAD+ <=> Propanoyl-CoA + CO2 + NADH + H+ (R00922, EC 1.2.1.27). Catalysed by malonate-semialdehyde dehydrogenase (acetylating) / methylmalonate-semialdehyde dehydrogenase: mmsA (PAGA_a2064).
- L-Isoleucine <=> (S)-3-Methyl-2-oxopentanoic acid. L-Isoleucine + 2-Oxoglutarate <=> (S)-3-Methyl-2-oxopentanoic acid + L-Glutamate (R02199, EC 2.6.1.42). Catalysed by branched-chain amino acid aminotransferase: ilvE.

[Modules complete in this genome]
- Leucine degradation, leucine => acetoacetate + acetyl-CoA (M00036)
